Pathway: MAPK signaling pathway - yeast - Melampsora larici-populina
KEGG pathway mlr04011
Organism: Melampsora larici-populina (Eukaryotes > Fungi > Basidiomycetes > Pucciniomycetes)
The steps and any description are KEGG's general ones. This genome's genes are matched to them by orthology.
Class: Environmental Information Processing > Signal transduction

The S. cerevisiae genome encodes multiple MAP kinase orthologs. One (Fus3) mediates cellular response to peptide pheromones. Another (Kss1) permits adjustment to nutrient limiting conditions. A third (Hog1) is necessary for survival under hyperosmotic conditions. A fourth (Slt2/Mpk1) is required for repair of injuries to the cell wall. As in mammalian cells, these pathways consist of a conserved module in which three kinases phosphorylate each other in sequence. The MAPK is phosphorylated by the MAPK/ERK kinase (MAPKK/MEK), which is itself phosphorylated by a MEK kinase (MAPKKK/MEKK).

Interactions and regulation (reference wiring, genes placed by orthology)
* MELLADRAFT_32371 [CSNK1] inhibits MlpSTE3.3 group (MlpSTE3.3, MlpSTE3.1, MlpSTE3.2, MlpSTE3.4) by phosphorylation.
* MELLADRAFT_42401 [NEDD4] inhibits MlpSTE3.3 group by ubiquitination.
* MELLADRAFT_91892 [RGA1_2] inhibits MELLADRAFT_55242 [CDC42].
* MELLADRAFT_55242 [CDC42] activates Cla4.
* MELLADRAFT_116922 [BEM1]/MELLADRAFT_79314 [BEM1] binds MELLADRAFT_55242 [CDC42], Cla4 and MELLADRAFT_88045 [CDC24].
* MELLADRAFT_88045 [CDC24] activates MELLADRAFT_55242 [CDC42].
* MELLADRAFT_51155 [STE7] activates MELLADRAFT_41634 [ERK]/MELLADRAFT_73553 [ERK] by phosphorylation.
* MELLADRAFT_41634 [ERK]/MELLADRAFT_73553 [ERK] activates MlpSTE12 by phosphorylation.
* The complex of MELLADRAFT_124276 [GNG]/MELLADRAFT_88105 [GNG] + MELLADRAFT_76428 [GNB1] activates Cla4.
* MELLADRAFT_116842 [PDPK1] activates MELLADRAFT_85936 [PRKCA] by phosphorylation.
* MELLADRAFT_48159 [ROM1_2] activates MELLADRAFT_45703 [RHOA]/MELLADRAFT_89515 [RHOA].
* MELLADRAFT_45703 [RHOA]/MELLADRAFT_89515 [RHOA] activates MELLADRAFT_85936 [PRKCA].
* MELLADRAFT_115294 [SPA2] activates MELLADRAFT_38429 [MKK1_2] and MELLADRAFT_46685 [MAPK7].
* MELLADRAFT_38429 [MKK1_2] activates MELLADRAFT_46685 [MAPK7] by phosphorylation.
* MELLADRAFT_46685 [MAPK7] activates MELLADRAFT_77864 [PAF1].
* MELLADRAFT_77864 [PAF1] induces expression of MELLADRAFT_42780 [1,3-beta-glucan synthase]/MELLADRAFT_87779 [1,3-beta-glucan synthase]/MELLADRAFT_93451 [1,3-beta-glucan synthase].
* MELLADRAFT_90936 [SHO1] activates MELLADRAFT_55242 [CDC42].
* MELLADRAFT_90936 [SHO1] binds MELLADRAFT_102018 [STE50]/MELLADRAFT_95512 [STE50].
* MELLADRAFT_55242 [CDC42] activates Cla4.
* MELLADRAFT_55242 [CDC42] binds MELLADRAFT_102018 [STE50]/MELLADRAFT_95512 [STE50].
* MELLADRAFT_33437 [PTC1] inhibits MELLADRAFT_87970 [P38] by dephosphorylation.
* MELLADRAFT_87970 [P38] inhibits MELLADRAFT_116545 [PRMT5] by phosphorylation.
* MELLADRAFT_90936 [SHO1] activates MELLADRAFT_88045 [CDC24].
* MELLADRAFT_55242 [CDC42] activates MELLADRAFT_71063 [YWHAE]/MELLADRAFT_73328 [YWHAE].

Genes
* MlpSTE3.3 (MELLADRAFT_123740): mating type STE3 pheromone receptor [K04627]
* MlpSTE3.1 (MELLADRAFT_123975): STE3-like pheromone receptor [K04627]
* MlpSTE3.2 (MELLADRAFT_73569): hypothetical protein [K04627]
* MlpSTE3.4 (MELLADRAFT_86096): mating type STE3 pheromone receptor [K04627]
* MELLADRAFT_32371: hypothetical protein [K02218; EC 2.7.11.1]
* MELLADRAFT_42401: hypothetical protein [K10591; EC 2.3.2.26]
* MELLADRAFT_76428: heterotrimeric G-protein beta subunit (G-beta, Gpb) [K04536]
* MELLADRAFT_124276: heterotrimeric G-protein gamma subunit (G-gamma, Gpg) [K07973]
* MELLADRAFT_88105: hypothetical protein [K07973]
* MELLADRAFT_116380: hypothetical protein [K19838]
* MELLADRAFT_88045: hypothetical protein [K11236]
* MELLADRAFT_55242: hypothetical protein [K04393]
* MELLADRAFT_91892: hypothetical protein [K19839]
* MELLADRAFT_116922: hypothetical protein [K11237]
* MELLADRAFT_79314: hypothetical protein [K11237]
* Cla4 (MELLADRAFT_124623): p21-activated serine/threonine protein kinase [K19833; EC 2.7.11.1]
* MELLADRAFT_102018: hypothetical protein [K19841]
* MELLADRAFT_95512: hypothetical protein [K19841]
* MELLADRAFT_51155: hypothetical protein [K11226; EC 2.7.12.2]
* MELLADRAFT_41634: hypothetical protein [K04371; EC 2.7.11.24]
* MELLADRAFT_73553: hypothetical protein [K04371; EC 2.7.11.24]
* MlpSTE12 (MELLADRAFT_95447): Zn-finger, C2H2 type-transcription factor [K11215]
* MELLADRAFT_45103: hypothetical protein [K04563; EC 2.7.11.22]
* MELLADRAFT_48159: hypothetical protein [K19842]
* MELLADRAFT_42408: hypothetical protein [K00888; EC 2.7.1.67]
* MELLADRAFT_46552: hypothetical protein [K00889; EC 2.7.1.68]
* MELLADRAFT_45703: hypothetical protein [K04513]
* MELLADRAFT_89515: hypothetical protein [K04513]
* MELLADRAFT_85936: hypothetical protein [K02677; EC 2.7.11.13]
* MELLADRAFT_116842: hypothetical protein [K06276; EC 2.7.11.1]
* MELLADRAFT_38429: hypothetical protein [K08294; EC 2.7.12.2]
* MELLADRAFT_115294: hypothetical protein [K19846]
* MELLADRAFT_46685: hypothetical protein [K04464; EC 2.7.11.24]
* MELLADRAFT_42780: family 48 glycosyltransferase [K00706; EC 2.4.1.34]
* MELLADRAFT_87779: family 48 glycosyltransferase [K00706; EC 2.4.1.34]
* MELLADRAFT_93451: family 48 glycosyltransferase [K00706; EC 2.4.1.34]
* MELLADRAFT_77864: hypothetical protein [K15174]
* MELLADRAFT_43088: hypothetical protein [K23469]
* MELLADRAFT_43462: hypothetical protein [K23469]
* MELLADRAFT_90936: hypothetical protein [K11246]
* MELLADRAFT_40619: hypothetical protein [K11232]
* MELLADRAFT_116464: hypothetical protein [K11230; EC 2.7.11.25]
* MELLADRAFT_87970: hypothetical protein [K04441; EC 2.7.11.24]
* MELLADRAFT_33437: hypothetical protein [K19704; EC 3.1.3.16]
* MELLADRAFT_101681: hypothetical protein [K00006; EC 1.1.1.8]
* MELLADRAFT_24356: hypothetical protein [K03781; EC 1.11.1.6]
* MELLADRAFT_37031: hypothetical protein [K03781; EC 1.11.1.6]
* MELLADRAFT_38712: hypothetical protein [K03781; EC 1.11.1.6]
* MELLADRAFT_40594: hypothetical protein [K03781; EC 1.11.1.6]
* MELLADRAFT_40847: hypothetical protein [K03781; EC 1.11.1.6]
* MELLADRAFT_87433: hypothetical protein [K03781; EC 1.11.1.6]
* MELLADRAFT_38960: hypothetical protein [K06665]
* MELLADRAFT_115030: hypothetical protein [K06666]
* MELLADRAFT_116545: hypothetical protein [K02516; EC 2.1.1.320]
* MELLADRAFT_71063: hypothetical protein [K06630]
* MELLADRAFT_73328: hypothetical protein [K06630]
